Organism: Homo sapiens

Components:
1. CHN1 (N-chimaerin, UniProt P15882)
2. PTGDS (Prostaglandin-H2 D-isomerase, UniProt P41222)
3. CHN2 (Beta-chimaerin, UniProt P52757)
4. PARP14 (Protein mono-ADP-ribosyltransferase PARP14, UniProt Q460N5)
5. EHBP1 (EH domain-binding protein 1, UniProt Q8NDI1)

hu.MAP: huMAP3_12710.1
Evidence: machine learning method evidence used in automatic assertion (ECO:0008004)

Complex: Predicted complex CHN1-CHN2-EHBP1-PARP14 and others
Complex Portal accession: CPX-25665